# ABC transporters - Salinicola sp. JS01
KEGG pathway sajs02010
Organism: Salinicola sp. JS01 (Prokaryotes > Bacteria > other Gammaproteobacteria > Salinicola)
Genes are placed on KEGG's reference pathway by orthology. The organism may not use every step.
Class: Environmental Information Processing > Membrane transport

The ATP-binding cassette (ABC) transporters form one of the largest known protein families, and are widespread in bacteria, archaea, and eukaryotes. They couple ATP hydrolysis to active transport of a wide variety of substrates such as ions, sugars, lipids, sterols, peptides, proteins, and drugs. The structure of a prokaryotic ABC transporter usually consists of three components; typically two integral membrane proteins each having six transmembrane segments, two peripheral proteins that bind and hydrolyze ATP, and a periplasmic (or lipoprotein) substrate-binding protein. Many of the genes for the three components form operons as in fact observed in many bacterial and archaeal genomes. On the other hand, in a typical eukaryotic ABC transporter, the membrane spanning protein and the ATP-binding protein are fused, forming a multi-domain protein with the membrane-spanning domain (MSD) and the nucleotide-binding domain (NBD).

Interactions and regulation (reference wiring, genes placed by orthology)
* Sulfate/Thiosulfate is linked to the complex of QO259_06885 [cysA] + cysW + cysT + cysP (relation type not given).
* Orthophosphate is linked to the complex of pstB + pstA + pstC + pstS (relation type not given).
* L-Lysine/L-Arginine/L-Ornithine is linked to QO259_15340 [hisQ] (relation type not given).
* L-Glutamine is linked to the complex of QO259_18840 [glnP] + QO259_18845 [glnH] (relation type not given).
* Orthophosphoric monoester is linked to the complex of QO259_03175 [phnC] + QO259_03170 [phnE] + QO259_03180 [phnD] (relation type not given).
* L-Histidine is linked to QO259_15340 [hisQ] (relation type not given).
* Lipopolysaccharide is linked to the complex of QO259_03785 [wzt] + QO259_03780 [wzm] (relation type not given).
* 4-Amino-5-hydroxymethyl-2-methylpyrimidine/N-Formyl-4-amino-5-aminomethyl-2-methylpyrimidine is linked to the complex of QO259_08735 [thiZ] + QO259_08740 [thiX] + QO259_08745 [thiY] (relation type not given).
* Spermidine/Putrescine is linked to the complex of QO259_07190 [potA] + QO259_07185 [potB] + QO259_07180 [potC] + QO259_07165 [potD]/QO259_07175 [potD] (relation type not given).
* Fe3+ is linked to QO259_01910 [afuA]/QO259_06510 [afuA] (relation type not given).
* Molybdate is linked to the complex of modC + modB + modA (relation type not given).
* L-Amino acid is linked to the complex of QO259_19575 [aapP] + QO259_19570 [aapM] + QO259_19565 [aapQ] + QO259_19560 [aapJ] (relation type not given).
* Lipoprotein is linked to QO259_07415 [lolC_E_F] (relation type not given).
* L-Arginine/L-Ornithine is linked to the complex of QO259_15335 [aotP] + QO259_15345 [aotM] + QO259_15350 [aotJ]/QO259_15360 [aotJ]/QO259_13475 [aotJ] (relation type not given).
* S-Methyl-L-cysteine is linked to the complex of QO259_05450 [yxeO] + QO259_05455 [yxeN] + QO259_05460 [yxeM] (relation type not given).
* Lipopolysaccharide is linked to the complex of lptB + lptG + lptF (relation type not given).
* Maltose/Maltodextrin is linked to ugpC (relation type not given).
* Betaine/Choline/L-Proline is linked to the complex of QO259_08625 [proV] + QO259_08620 [proW] + QO259_15280 [proX] group (QO259_15280 [proX], QO259_16745 [proX], QO259_04180 [proX], QO259_08615 [proX], QO259_10205 [proX]) (relation type not given).
* Betaine/Choline/L-Proline is linked to the complex of QO259_01645 [opuA] + QO259_01640 [opuBD]/QO259_01650 [opuBD] + QO259_01655 [opuC] (relation type not given).
* Galactose oligosaccharide/Cyclomaltodextrin/Maltodextrin is linked to ugpC (relation type not given).
* L-Valine/L-Leucine/L-Isoleucine is linked to the complex of QO259_15085 [livF]/QO259_15850 [livF] + QO259_15090 [livG]/QO259_15845 [livG] + QO259_15095 [livM]/QO259_15860 [livM] + QO259_15100 [livH]/QO259_15855 [livH] + QO259_15105 [livK]/QO259_15865 [livK] (relation type not given).
* Mannitol/D-Sorbitol is linked to the complex of ugpC + QO259_13105 [smoG] + QO259_13110 [smoF] + QO259_13115 [smoE] (relation type not given).
* D-Methionine is linked to the complex of QO259_09470 [metN] + QO259_09475 [metI] + QO259_09480 [metQ] (relation type not given).
* Urea is linked to the complex of urtE + urtD + urtC + urtB + urtA (relation type not given).
* Oligopeptide is linked to the complex of QO259_08825 [oppF]/QO259_14855 [oppF] + QO259_14850 [oppC] + oppB + QO259_14810 [oppA] group (QO259_14810 [oppA], QO259_14825 [oppA], QO259_14835 [oppA], QO259_14840 [oppA]) (relation type not given).
* Dipeptide/Heme/5-Aminolevulinate is linked to the complex of QO259_16720 [dppF] + QO259_16725 [dppD] + QO259_16730 [dppC] + QO259_16735 [dppB] + QO259_16740 [dppA] (relation type not given).
* alpha,alpha-Trehalose/Maltose is linked to the complex of ugpC + QO259_02835 [thuG] + QO259_02840 [thuF] + QO259_02825 [thuE]/QO259_02845 [thuE] (relation type not given).
* Phospholipid is linked to the complex of QO259_06115 [mlaF] + mlaE + QO259_06130 [mlaC] + mlaD (relation type not given).
* Coelichelin/Fe-enterobactin is linked to the complex of QO259_15055 [fagD] + QO259_15040 [fepC] (relation type not given).
* Fe(III)hydroxamate is linked to the complex of QO259_04780 [fhuD] + fhuB + QO259_04335 [fhuC] (relation type not given).
* Fe2+/Manganese is linked to the complex of QO259_16145 [sitB] + QO259_16155 [sitD] + QO259_16150 [sitC] + QO259_16140 [sitA] (relation type not given).
* L-Arabinose is linked to the complex of araG + araH + QO259_09590 [araF] (relation type not given).
* AI-2/D-Ribose/D-Xylose is linked to the complex of QO259_14570 [rbsA] + QO259_14575 [rbsC]/QO259_14580 [rbsC] + QO259_14565 [rbsB] (relation type not given).
* D-Galactofuranose is linked to the complex of QO259_19390 [ytfQ] + QO259_19385 [ytfR] + yjfF/QO259_19380 [ytfT] (relation type not given).
* D-Fructose is linked to the complex of QO259_13205 [frcA] + QO259_13200 [frcC] + QO259_13195 [frcB] (relation type not given).
* Erythritol is linked to the complex of QO259_02060 [eryE] + QO259_02065 [eryF] + QO259_02070 [eryG] (relation type not given).
* sn-Glycerol 3-phosphate is linked to the complex of ugpC + ugpE + ugpA + ugpB (relation type not given).
* Glycerol is linked to the complex of QO259_09520 [glpS] + QO259_09505 [glpQ] + QO259_09510 [glpP] + QO259_09495 [glpV] + QO259_09515 [glpT] (relation type not given).

Genes
* cysP (QO259_06900): thiosulfate ABC transporter substrate-binding protein CysP [K02048]
* cysT (QO259_06895): sulfate/thiosulfate ABC transporter permease CysT [K02046]
* cysW (QO259_06890): sulfate ABC transporter permease subunit CysW [K02047]
* QO259_06885: TOBE-like domain-containing protein [K02045; EC 7.3.2.3]
* QO259_08745: ABC transporter substrate-binding protein [K15598]
* QO259_08740: ABC transporter permease [K15599]
* QO259_08735: ABC transporter ATP-binding protein [K15600]
* modA (QO259_07890): molybdate ABC transporter substrate-binding protein [K02020]
* modB (QO259_07885): molybdate ABC transporter permease subunit [K02018]
* modC (QO259_07880): molybdenum ABC transporter ATP-binding protein [K02017; EC 7.3.2.5]
* QO259_01910: ABC transporter substrate-binding protein [K02012]
* QO259_06510: extracellular solute-binding protein [K02012]
* QO259_07165: spermidine/putrescine ABC transporter substrate-binding protein [K11069]
* QO259_07175: spermidine/putrescine ABC transporter substrate-binding protein [K11069]
* QO259_07180: ABC transporter permease [K11070]
* QO259_07185: ABC transporter permease [K11071]
* QO259_07190: ABC transporter ATP-binding protein [K11072; EC 7.6.2.11]
* QO259_15280: ABC transporter substrate-binding protein [K02002]
* QO259_16745: glycine betaine ABC transporter substrate-binding protein [K02002]
* QO259_04180: ABC transporter substrate-binding protein [K02002]
* QO259_08615: glycine betaine ABC transporter substrate-binding protein [K02002]
* QO259_10205: choline ABC transporter substrate-binding protein [K02002]
* QO259_08620: proline/glycine betaine ABC transporter permease [K02001]
* QO259_08625: glycine betaine/L-proline ABC transporter ATP-binding protein [K02000; EC 7.6.2.9]
* QO259_01655: ABC transporter substrate-binding protein [K05845]
* QO259_01640: ABC transporter permease [K05846]
* QO259_01650: ABC transporter permease [K05846]
* QO259_01645: ABC transporter ATP-binding protein [K05847; EC 7.6.2.9]
* ugpC (QO259_13100): sn-glycerol-3-phosphate ABC transporter ATP-binding protein UgpC [K10111; EC 7.5.2.-]
* ugpC (QO259_02830): sn-glycerol-3-phosphate ABC transporter ATP-binding protein UgpC [K10111; EC 7.5.2.-]
* QO259_13115: sugar ABC transporter substrate-binding protein [K10227]
* QO259_13110: sugar ABC transporter permease [K10228]
* QO259_13105: carbohydrate ABC transporter permease [K10229]
* QO259_02825: ABC transporter substrate-binding protein [K10236]
* QO259_02845: ABC transporter substrate-binding protein [K10236]
* QO259_02840: sugar ABC transporter permease [K10237]
* QO259_02835: carbohydrate ABC transporter permease [K10238]
* QO259_06130: ABC transporter substrate-binding protein [K07323]
* mlaD (QO259_06125): outer membrane lipid asymmetry maintenance protein MlaD [K02067]
* mlaE (QO259_06120): lipid asymmetry maintenance ABC transporter permease subunit MlaE [K02066]
* QO259_06115: ATP-binding cassette domain-containing protein [K02065]
* QO259_14565: ABC transporter substrate-binding protein [K10439]
* QO259_14575: ABC transporter permease [K10440]
* QO259_14580: ABC transporter permease [K10440]
* QO259_14570: sugar ABC transporter ATP-binding protein [K10441; EC 7.5.2.7]
* QO259_09590: arabinose ABC transporter substrate-binding protein [K10537]
* araH (QO259_09580): L-arabinose ABC transporter permease AraH [K10538]
* araG (QO259_09585): L-arabinose ABC transporter ATP-binding protein AraG [K10539; EC 7.5.2.12]
* QO259_19390: ABC transporter substrate-binding protein [K23508]
* yjfF (QO259_19375): sugar ABC transporter permease YjfF [K23509]
* QO259_19380: ABC transporter permease [K23509]
* QO259_19385: sugar ABC transporter ATP-binding protein [K10820; EC 7.5.2.9]
* QO259_13195: sugar ABC transporter substrate-binding protein [K10552]
* QO259_13200: ABC transporter permease [K10553]
* QO259_13205: ATP-binding cassette domain-containing protein [K10554]
* QO259_02070: D-ribose ABC transporter substrate-binding protein [K17202]
* QO259_02065: ABC transporter permease [K17203]
* QO259_02060: sugar ABC transporter ATP-binding protein [K17204]
* QO259_09495: ABC transporter substrate-binding protein [K17321]
* QO259_09510: sugar ABC transporter permease [K17322]
* QO259_09505: carbohydrate ABC transporter permease [K17323]
* QO259_09520: ABC transporter ATP-binding protein [K17324]
* QO259_09515: ABC transporter ATP-binding protein [K17325]
* ugpB (QO259_16700): sn-glycerol-3-phosphate ABC transporter substrate-binding protein UgpB [K05813]
* ugpA (QO259_16705): sn-glycerol-3-phosphate ABC transporter permease UgpA [K05814]
* ugpE (QO259_16710): sn-glycerol-3-phosphate ABC transporter permease UgpE [K05815]
* ugpC (QO259_16715): sn-glycerol-3-phosphate ABC transporter ATP-binding protein UgpC [K05816; EC 7.6.2.10]
* pstS (QO259_06630): phosphate ABC transporter substrate-binding protein PstS [K02040]
* pstC (QO259_06635): phosphate ABC transporter permease subunit PstC [K02037]
* pstA (QO259_06640): phosphate ABC transporter permease PstA [K02038]
* pstB (QO259_06645): phosphate ABC transporter ATP-binding protein PstB [K02036; EC 7.3.2.1]
* QO259_03180: putative selenate ABC transporter substrate-binding protein [K02044]
* QO259_03170: ABC transporter permease [K02042]
* QO259_03175: ATP-binding cassette domain-containing protein [K02041; EC 7.3.2.2]
* QO259_15340: ABC transporter permease [K10016]
* QO259_18845: transporter substrate-binding domain-containing protein [K10036]
* QO259_18840: amino acid ABC transporter permease [K10037]
* QO259_19560: amino acid ABC transporter substrate-binding protein [K09969]
* QO259_19565: amino acid ABC transporter permease [K09970]
* QO259_19570: amino acid ABC transporter permease [K09971]
* QO259_19575: amino acid ABC transporter ATP-binding protein [K09972; EC 7.4.2.1]
* QO259_05460: amino acid ABC transporter substrate-binding protein [K16961]
* QO259_05455: amino acid ABC transporter permease [K16962]
* QO259_05450: amino acid ABC transporter ATP-binding protein [K16963]
* QO259_15350: transporter substrate-binding domain-containing protein [K10022]
* QO259_15360: ABC transporter substrate-binding protein [K10022]
* QO259_13475: transporter substrate-binding domain-containing protein [K10022]
* QO259_15345: ABC transporter permease [K10023]
* QO259_15335: ATP-binding cassette domain-containing protein [K10025; EC 7.4.2.1]
* QO259_15105: branched-chain amino acid ABC transporter substrate-binding protein [K01999]
* QO259_15865: ABC transporter substrate-binding protein [K01999]
* QO259_15100: branched-chain amino acid ABC transporter permease [K01997]
* QO259_15855: branched-chain amino acid ABC transporter permease [K01997]
* QO259_15095: branched-chain amino acid ABC transporter permease [K01998]
* QO259_15860: branched-chain amino acid ABC transporter permease [K01998]
* QO259_15090: ABC transporter ATP-binding protein [K01995]
* QO259_15845: ABC transporter ATP-binding protein [K01995]
* QO259_15085: ABC transporter ATP-binding protein [K01996]
* QO259_15850: ABC transporter ATP-binding protein [K01996]
* QO259_09480: MetQ/NlpA family ABC transporter substrate-binding protein [K02073]
* QO259_09475: methionine ABC transporter permease [K02072]
* QO259_09470: methionine ABC transporter ATP-binding protein [K02071]
* urtA (QO259_05370): urea ABC transporter substrate-binding protein [K11959]
* urtB (QO259_05375): urea ABC transporter permease subunit UrtB [K11960]
* urtC (QO259_05380): urea ABC transporter permease subunit UrtC [K11961]
* urtD (QO259_05385): urea ABC transporter ATP-binding protein UrtD [K11962]
* urtE (QO259_05390): urea ABC transporter ATP-binding subunit UrtE [K11963]
* QO259_14810: peptide ABC transporter substrate-binding protein [K15580]
* QO259_14825: peptide ABC transporter substrate-binding protein [K15580]
* QO259_14835: peptide ABC transporter substrate-binding protein [K15580]
* QO259_14840: peptide ABC transporter substrate-binding protein [K15580]
* oppB (QO259_14845): oligopeptide ABC transporter permease OppB [K15581]
* QO259_14850: ABC transporter permease subunit [K15582]
* QO259_08825: dipeptide ABC transporter ATP-binding protein [K10823, K15583]
* QO259_14855: ABC transporter ATP-binding protein [K10823, K15583]
* QO259_16740: ABC transporter substrate-binding protein [K12368]
* QO259_16735: ABC transporter permease subunit [K12369]
* QO259_16730: ABC transporter permease subunit [K12370]
* QO259_16725: ATP-binding cassette domain-containing protein [K12371]
* QO259_16720: dipeptide ABC transporter ATP-binding protein [K12372]
* QO259_08810: extracellular solute-binding protein [K13893]
* yejB (QO259_08815): microcin C ABC transporter permease YejB [K13894]
* QO259_08820: ABC transporter permease [K13895]
* QO259_15055: ABC transporter substrate-binding protein [K25286]
* QO259_15040: ABC transporter ATP-binding protein [K23188; EC 7.2.2.17, 7.2.2.-]
* QO259_04780: ABC transporter substrate-binding protein [K23227]
* fhuB (QO259_04775): Fe(3+)-hydroxamate ABC transporter permease FhuB [K23228]
* QO259_04335: ATP-binding cassette domain-containing protein [K10829; EC 7.2.2.16]
* QO259_16140: metal ABC transporter substrate-binding protein [K11604]
* QO259_16150: metal ABC transporter permease [K11605]
* QO259_16155: metal ABC transporter permease [K11606]
* QO259_16145: manganese/iron ABC transporter ATP-binding protein [K11607]
* QO259_03780: ABC transporter permease [K09690]
* QO259_03785: ABC transporter ATP-binding protein [K09691; EC 7.5.2.14]
* QO259_07415: lipoprotein-releasing ABC transporter permease subunit [K09808]
* lptF (QO259_12755): LPS export ABC transporter permease LptF [K07091]
* lptG (QO259_12750): LPS export ABC transporter permease LptG [K11720]
* lptB (QO259_06095): LPS export ABC transporter ATP-binding protein [K06861; EC 7.5.2.5]
* ftsX (QO259_14745): permease-like cell division protein FtsX [K09811]
* ftsE (QO259_14750): cell division ATP-binding protein FtsE [K09812]
* msbA (QO259_07435): lipid A export permease/ATP-binding protein MsbA [K11085; EC 7.5.2.6]
* QO259_19525: ABC transporter ATP-binding protein [K18893]
* QO259_03485: type I secretion system permease/ATPase [K12541]
* QO259_12005: type I secretion system permease/ATPase [K12541]
* QO259_03755: type I secretion system permease/ATPase [K12536]
* cydC (QO259_09070): thiol reductant ABC exporter subunit CydC [K16012]
* cydD (QO259_09075): thiol reductant ABC exporter subunit CydD [K16013]
* QO259_04275: multidrug ABC transporter permease/ATP-binding protein [K06159]

Compounds on the reference map, across all species
Orthophosphate; L-Glutamate; D-Glucose; Heme; Manganese; Glycine; Zinc cation; L-Alanine; L-Lysine; L-Aspartate; Glutathione; Sulfate; L-Arginine; L-Glutamine; L-Serine; Copper; L-Ornithine; L-Phenylalanine; Urea; Nitrite; Sucrose; sn-Glycerol 3-phosphate; D-Fructose; Oligopeptide; Dipeptide; Choline; Glycerol; Biotin; D-Ribose; L-Leucine; Putrescine; L-Histidine; myo-Inositol; N-Acetyl-D-glucosamine; L-Proline; L-Amino acid; D-Mannose; Cobalt ion; D-Xylose; L-Valine; Cellobiose; L-Threonine; Maltose; Adenosine; Lactose; Nitrate; Taurine; Riboflavin; L-Arabinose; HCO3-; Nickel; Inosine; Uridine; Spermidine; Thiosulfate; Deoxyguanosine; D-Galacturonate; Lipopolysaccharide; Thiamine; Xylitol; Guanosine; Mannitol; L-Isoleucine; 5-Aminolevulinate; Pectate; Cytidine; Carnitine; L-Cystine; Raffinose; Erythritol; Deoxyuridine; Deoxyadenosine; Betaine; D-Sorbitol; D-Methionine; Phospholipid; Deoxycytidine; Choline sulfate; Cyclomaltodextrin; alpha,alpha-Trehalose; Orthophosphoric monoester; Hydroxyproline; Inositol 1-phosphate; 4-Trimethylammoniobutanoate; 4-Amino-5-hydroxymethyl-2-methylpyrimidine; Sodium cation; Cyanate; D-Allose; Phthalate; Xylobiose; Bacitracin; Chitobiose; Nopaline; D-Rhamnose; Xanthosine; Lipoprotein; Maltotriose; Maltodextrin; Oleandomycin; Isomaltotriose; Digalacturonate; 2-Aminoethylphosphonate; Galactose oligosaccharide; Methyl beta-D-galactoside; (E)-4-(Trimethylammonio)but-2-enoate; Octopine; Ciprofloxacin; Melibiose; Deoxyinosine; Vitamin B12; Fe(III)hydroxamate; Fe(III)dicitrate; Fe-enterobactin; Molybdate; Norfloxacin; Capsular polysaccharide; Lipo-oligosaccharide; Teichoic acid; Hemine; Sparfloxacin; Moxifloxacin; Polymyxin B; Colistin sulfate; Fe2+; Fe3+; Alkanesulfonate; Coelichelin; AI-2; Mannopine; Nickel(2+); N-Formyl-4-amino-5-aminomethyl-2-methylpyrimidine; alpha-1,5-L-Arabinobiose; alpha-1,5-L-Arabinotriose; alpha-1,5-L-Arabinotetraose; Aldotetraouronic acid; Tungstate; D-Galactofuranose; S-Methyl-L-cysteine; Maltotetraose
